Polyisoprenoid biosynthesis

Organism: Chenopodium quinoa
Source: Plant Reactome R-CQI-1119367; GO: isoprenoid biosynthetic process (GO:0008299)

Inferred computationally, by protein orthology, from the curated rice pathway; names of forms and residue numbers follow that pathway's proteins.

Part of: Secondary metabolism

Steps (the source gives no order):

Step 1: isopentenyl-diphosphate delta-isomerase
Reaction: IPPP → DMAPP
Location: plastid stroma
Enzyme or catalyst: Homologues of hydrolase (LOC_OS07G36190.1), isopentenyl-diphosphate delta-isomerase activity (EC 5.3.3.2)
Where:
  IPPP = isopentenyl diphosphate(3-)
  DMAPP = prenyl diphosphate
  Homologues of hydrolase (LOC_OS07G36190.1) = any of AUR62006651, AUR62000306
Follows, from another pathway: 1-hydroxy-2-methyl-2-(E)-butenyl 4-diphosphate+NAD(P)H+H+->delta3-isopentenyl-PP+NAD(P)++H2O (in Methylerythritol phosphate pathway)

Step 2: a trans-polyisoprenyln-PP+delta3-isopentenyl-PP->a trans-polyisoprenyln-PP+diphosphate
Reaction: a trans-polyisoprenyln-PP + IPPP → a trans-polyisoprenyln-PP + PPi
Location: plastid stroma
Enzyme or catalyst: LOC110737893, transferase activity, transferring alkyl or aryl (other than methyl) groups (EC 2.5, 2.5.1)

Step 3: di-trans,poly-cis-decaprenylcistransferase
Reaction: a cis,trans-polyisoprenyln-PP + IPPP → a cis,trans-polyisoprenyln-PP + PPi
Location: plastid stroma
Enzyme or catalyst: Homologues of dehydrodolichyl diphosphate synthase (LOC_OS07G41680.1), transferase activity, transferring alkyl or aryl (other than methyl) groups (EC 2.5, 2.5.1)
Where:
  Homologues of dehydrodolichyl diphosphate synthase (LOC_OS07G41680.1) = any of AUR62025708, LOC110687941, AUR62011880

Members (6): AUR62000306, AUR62006651, AUR62011880, AUR62025708, LOC110687941, LOC110737893